Lysine degradation II

Organism: Arabidopsis halleri
Source: Plant Reactome R-AHA-1119365

Inferred computationally, by protein orthology, from the curated rice pathway; names of forms and residue numbers follow that pathway's proteins.

Part of: Amino acid catabolism

Steps, following the curated links (steps without a link are placed after those that make their inputs):

(1) NADPH + L-Lys + alpha-ketoglutarate-----> SACN + H2O + NADP+
2OG [mitochondrial matrix] + L-Lys [mitochondrial matrix] + NADPH [mitochondrial matrix] => H2O + NADP+ [mitochondrial matrix] + SACN [mitochondrial matrix]
Catalyst: Homologues of LKR/SDH [mitochondrion], saccharopine dehydrogenase (NADP+, L-lysine-forming) activity (EC 1.5.1.8)
Where:
  2OG = 2-oxoglutarate(2-)
  L-Lys = L-lysinium(1+)
  SACN = L-saccharopinate(1-)
  Homologues of LKR/SDH = any of g00639, g00638

(2) Saccharopine ---> 2-aminoadipate-6-semialdehyde
H2O + SACN [plastid] + NAD+ [plastid stroma] => 2-aminoadipate-6-semialdehyde [plastid] + L-Glu [plastid stroma] + NADH [plastid stroma]
Catalyst: g25629 [plastid], saccharopine dehydrogenase (NAD+, L-glutamate-forming) activity (EC 1.5.1.9)
Where:
  2-aminoadipate-6-semialdehyde = allysine
  L-Glu = L-glutamate(1-)

(3) 2-aminoadipate-6-semialdehyde + NAD + H2O ---> alpha-aminoadipate + NADH
H2O + 2-aminoadipate-6-semialdehyde [mitochondrial matrix] + NAD+ [mitochondrial matrix] => alpha-aminoadipate [mitochondrial matrix] + NADH [mitochondrial matrix]
Catalyst: g24888 [mitochondrial matrix], L-aminoadipate-semialdehyde dehydrogenase [NAD(P)+] activity (EC 1.2.1.31)
Where:
  alpha-aminoadipate = 2-aminoadipic acid

(4) 2-ketoadipate + lipoamide ---> S-glutaryldihydroliopamide + CO2
2-OA + LIPAM => S-glutaryldihydrolipoamide + CO2
Takes place in: mitochondrial matrix
Catalyst: Homologues of 2-oxoglutarate dehydrogenase E1 component, oxoglutarate dehydrogenase (succinyl-transferring) activity (EC 1.2.4.2)
Where:
  2-OA = 2-oxoadipate(2-)
  LIPAM = lipoamide
  S-glutaryldihydrolipoamide = S(8)-glutaryldihydrolipoamide
  Homologues of 2-oxoglutarate dehydrogenase E1 component = any of g07375, g11568
Next: step 5

(5) S-glutaryldihydrolipoamide + succinyl-CoA ----> Glutaryl-CoA + S-succinyldihydrolipoamide
S-glutaryldihydrolipoamide + SUCC-CoA => S-succinyldihydrolipoamide + GL-CoA
Takes place in: mitochondrial matrix
Catalyst: Homologues of 2-oxoglutarate dehydrogenase E2 component, dihydrolipoyllysine-residue succinyltransferase activity (EC 2.3.1.61)
Where:
  SUCC-CoA = succinyl-CoA(5-)
  S-succinyldihydrolipoamide = S(8)-succinyldihydrolipoamide
  GL-CoA = glutaryl-CoA(5-)
  Homologues of 2-oxoglutarate dehydrogenase E2 component = any of g09321, g04574

Genes (8): g00638, g00639, g04574, g07375, g09321, g11568, g24888, g25629